Organism: Lactuca sativa
Source: MapMan bin assignment (PLAZA 5.0)

Ferredoxin carrier activities (5):
Lsat_1_v5_gn_1_59281, Lsat_1_v5_gn_5_105820, Lsat_1_v5_gn_6_38800, Lsat_1_v5_gn_6_78541, Lsat_1_v5_gn_7_67141

Ferredoxin-NADP reductase (FNR) activity (3):
Lsat_1_v5_gn_7_89860, Lsat_1_v5_gn_3_139620, Lsat_1_v5_gn_3_73300

MapMan bin: Photosynthesis > photophosphorylation > linear electron flow
Identifier: 1.1.5
Parent bin: Photosynthesis > photophosphorylation
Child terms with annotated genes: Photosynthesis > photophosphorylation > linear electron flow > ferredoxin electron carrier activities (5); Photosynthesis > photophosphorylation > linear electron flow > ferredoxin-NADP reductase (FNR) activity (3)
